Pyruvate fermentation to lactate in Anoxybacteroides amylolyticum

Class: Fermentation. Proteins placed by automatic annotation (unreviewed entries).

Sub-pathway: (S)-lactate from pyruvate
Step 1 of 1: L-lactate dehydrogenase (EC 1.1.1.27). Genes: ldh (GFC30_2643, A0A160F299)
  (S)-lactate + NAD(+) = pyruvate + NADH + H(+) [RHEA:23444]
